A KEGG organism pathway
Organism: Winogradskyella sp. PG-2 (Prokaryotes > Bacteria > Bacteroidota > Winogradskyella)
Projected from a reference pathway through KEGG orthologs, so not all of it need apply to this organism.

## Reaction sequence 1 (genes listed for only part of it)
(1) Phenylacetic acid => Phenylacetyl-CoA. Reaction R02539. No gene is listed for this step.
(2) Phenylacetyl-CoA => 2-(1,2-Epoxy-1,2-dihydrophenyl)acetyl-CoA. Phenylacetyl-CoA + Oxygen + NADPH + H+ <=> 2-(1,2-Epoxy-1,2-dihydrophenyl)acetyl-CoA + H2O + NADP+ (R09838, EC 1.14.13.149). Catalysed by ring-1,2-phenylacetyl-CoA epoxidase subunit PaaA: WPG_0688; ring-1,2-phenylacetyl-CoA epoxidase subunit PaaB: WPG_0687; ring-1,2-phenylacetyl-CoA epoxidase subunit PaaC: WPG_0686; ring-1,2-phenylacetyl-CoA epoxidase subunit PaaD: WPG_0685; ring-1,2-phenylacetyl-CoA epoxidase subunit PaaE: WPG_1365, WPG_0689.
(3) 2-(1,2-Epoxy-1,2-dihydrophenyl)acetyl-CoA <=> 2-Oxepin-2(3H)-ylideneacetyl-CoA (R09837, EC 5.3.3.18). Catalysed by 2-(1,2-epoxy-1,2-dihydrophenyl)acetyl-CoA isomerase: WPG_0684.
(4) 2-Oxepin-2(3H)-ylideneacetyl-CoA => 3-Oxo-5,6-dehydrosuberyl-CoA semialdehyde. 2-Oxepin-2(3H)-ylideneacetyl-CoA + H2O <=> 3-Oxo-5,6-dehydrosuberyl-CoA semialdehyde (R09836, EC 3.3.2.12). Catalysed by oxepin-CoA hydrolase / 3-oxo-5,6-dehydrosuberyl-CoA semialdehyde dehydrogenase: WPG_0679.
(5) 3-Oxo-5,6-dehydrosuberyl-CoA semialdehyde => 3-Oxo-5,6-dehydrosuberyl-CoA. 3-Oxo-5,6-dehydrosuberyl-CoA semialdehyde + NADP+ + H2O <=> 3-Oxo-5,6-dehydrosuberyl-CoA + NADPH + H+ (R09820, EC 1.2.1.91). Catalysed by oxepin-CoA hydrolase / 3-oxo-5,6-dehydrosuberyl-CoA semialdehyde dehydrogenase: WPG_0679.
(6) 3-Oxo-5,6-dehydrosuberyl-CoA => 5-Carboxy-2-pentenoyl-CoA. 3-Oxo-5,6-dehydrosuberyl-CoA + CoA <=> 5-Carboxy-2-pentenoyl-CoA + Acetyl-CoA (R09839, EC 2.3.1.223). Catalysed by 2-(1,2-epoxy-1,2-dihydrophenyl)acetyl-CoA isomerase: WPG_0684.
(7) 5-Carboxy-2-pentenoyl-CoA => (3S)-3-Hydroxyadipyl-CoA. Reaction R06942. No gene is listed for this step.
(8) (3S)-3-Hydroxyadipyl-CoA => 3-Oxoadipyl-CoA. (3S)-3-Hydroxyadipyl-CoA + NAD+ <=> 3-Oxoadipyl-CoA + NADH + H+ (R06941, EC 1.1.1.157). Catalysed by 3-hydroxybutyryl-CoA dehydrogenase: WPG_0682, WPG_3489.
(9) 3-Oxoadipyl-CoA => Succinyl-CoA. Reaction R00829. No gene is listed for this step.

## Further reactions
* 2-Hydroxy-6-ketononatrienedioate => 2-Hydroxy-2,4-pentadienoate. 2-Hydroxy-6-ketononatrienedioate + H2O <=> 2-Hydroxy-2,4-pentadienoate + Fumarate (R06789, EC 3.7.1.14). Catalysed by 2-hydroxy-6-oxonona-2,4-dienedioate hydrolase: WPG_1927.
* 2-Hydroxy-6-oxonona-2,4-diene-1,9-dioate => Succinate + 2-Hydroxy-2,4-pentadienoate. 2-Hydroxy-2,4-pentadienoate + Succinate <=> 2-Hydroxy-6-oxonona-2,4-diene-1,9-dioate + H2O (R02603, EC 3.7.1.14). Catalysed by 2-hydroxy-6-oxonona-2,4-dienedioate hydrolase: WPG_1927.
* Phenylacetyl-CoA => Phenylacetic acid. Phenylacetyl-CoA + H2O <=> Phenylacetic acid + CoA (R09840, EC 3.1.2.-). Catalysed by acyl-CoA thioesterase: WPG_0681.
* Phenylpyruvate <=> L-Phenylalanine. L-Phenylalanine + 2-Oxoglutarate <=> Phenylpyruvate + L-Glutamate (R00694, EC 2.6.1.1, 2.6.1.9). Catalysed by aspartate aminotransferase: WPG_2000, WPG_2072; histidinol-phosphate aminotransferase: WPG_3194.
* D-Phenylalanine => Phenylpyruvate. D-Phenylalanine + H2O + Quinone <=> Phenylpyruvate + Ammonia + Hydroquinone (R01374, EC 1.4.5.1). Catalysed by D-amino-acid dehydrogenase: WPG_1842.
* Phenylpyruvate => 2-Hydroxyphenylacetate. Phenylpyruvate + Oxygen <=> 2-Hydroxyphenylacetate + CO2 (R01372, EC 1.13.11.27). Catalysed by 4-hydroxyphenylpyruvate dioxygenase: WPG_1598.
* 2-Phenylacetamide => Phenylacetic acid. 2-Phenylacetamide + H2O <=> Phenylacetic acid + Ammonia (R02540, EC 3.5.1.4). Catalysed by amidase: WPG_2526.
* L-Phenylalanine => 2-Phenylacetamide. L-Phenylalanine + Oxygen <=> 2-Phenylacetamide + CO2 (R00698, EC 1.11.1.21). Catalysed by catalase-peroxidase: WPG_3447.

This pathway is Phenylalanine metabolism - Winogradskyella sp. PG-2.
KEGG pathway win00360
Class: Metabolism > Amino acid metabolism
